1-deoxy-D-xylulose 5-phosphate biosynthesis in Streptomyces subrutilus

Class: Metabolic intermediate biosynthesis. Proteins placed by automatic annotation (unreviewed entries).

Sub-pathway: 1-deoxy-D-xylulose 5-phosphate from D-glyceraldehyde 3-phosphate and pyruvate
Step 1 of 1: 1-deoxy-D-xylulose-5-phosphate synthase (EC 2.2.1.7). Genes: dxs (BGK67_25500, A0A1E5PXJ0), dxs (CP968_08310, A0A5P2UKV5)
  D-glyceraldehyde 3-phosphate + pyruvate + H(+) = 1-deoxy-D-xylulose 5-phosphate + CO2 [RHEA:12605]
